# Fatty acid degradation - Methylocystis bryophila
KEGG pathway mbry00071
Organism: Methylocystis bryophila (Prokaryotes > Bacteria > Alphaproteobacteria > Methylocystis)
Genes are placed on KEGG's reference pathway by orthology. The organism may not use every step.
Class: Metabolism > Lipid metabolism

## Reactions
trans-Hexadec-2-enoyl-CoA <=> (S)-3-Hydroxyhexadecanoyl-CoA. (S)-3-Hydroxyhexadecanoyl-CoA <=> trans-Hexadec-2-enoyl-CoA + H2O (R04738, EC 4.2.1.17). Catalysed by enoyl-CoA hydratase: B1812_05275; 3-hydroxyacyl-CoA dehydrogenase / enoyl-CoA hydratase / 3-hydroxybutyryl-CoA epimerase: B1812_13225.
(S)-3-Hydroxyhexadecanoyl-CoA <=> 3-Oxopalmitoyl-CoA. (S)-3-Hydroxyhexadecanoyl-CoA + NAD+ <=> 3-Oxopalmitoyl-CoA + NADH + H+ (R04737, EC 1.1.1.35). Catalysed by 3-hydroxyacyl-CoA dehydrogenase / enoyl-CoA hydratase / 3-hydroxybutyryl-CoA epimerase: B1812_13225.
trans-Tetradec-2-enoyl-CoA <=> (S)-3-Hydroxytetradecanoyl-CoA. (S)-3-Hydroxytetradecanoyl-CoA <=> trans-Tetradec-2-enoyl-CoA + H2O (R04740, EC 4.2.1.17). Catalysed by enoyl-CoA hydratase: B1812_05275; 3-hydroxyacyl-CoA dehydrogenase / enoyl-CoA hydratase / 3-hydroxybutyryl-CoA epimerase: B1812_13225.
(S)-3-Hydroxytetradecanoyl-CoA <=> 3-Oxotetradecanoyl-CoA. (S)-3-Hydroxytetradecanoyl-CoA + NAD+ <=> 3-Oxotetradecanoyl-CoA + NADH (R04739, EC 1.1.1.35). Catalysed by 3-hydroxyacyl-CoA dehydrogenase / enoyl-CoA hydratase / 3-hydroxybutyryl-CoA epimerase: B1812_13225.
2-trans-Dodecenoyl-CoA <=> (S)-3-Hydroxydodecanoyl-CoA. (S)-3-Hydroxydodecanoyl-CoA <=> 2-trans-Dodecenoyl-CoA + H2O (R04170, EC 4.2.1.17). Catalysed by enoyl-CoA hydratase: B1812_05275; 3-hydroxyacyl-CoA dehydrogenase / enoyl-CoA hydratase / 3-hydroxybutyryl-CoA epimerase: B1812_13225.
(S)-3-Hydroxydodecanoyl-CoA <=> 3-Oxododecanoyl-CoA. (S)-3-Hydroxydodecanoyl-CoA + NAD+ <=> 3-Oxododecanoyl-CoA + NADH + H+ (R04741, EC 1.1.1.35). Catalysed by 3-hydroxyacyl-CoA dehydrogenase / enoyl-CoA hydratase / 3-hydroxybutyryl-CoA epimerase: B1812_13225.
trans-Dec-2-enoyl-CoA <=> (S)-Hydroxydecanoyl-CoA. (S)-Hydroxydecanoyl-CoA <=> trans-Dec-2-enoyl-CoA + H2O (R04744, EC 4.2.1.17). Catalysed by enoyl-CoA hydratase: B1812_05275; 3-hydroxyacyl-CoA dehydrogenase / enoyl-CoA hydratase / 3-hydroxybutyryl-CoA epimerase: B1812_13225.
trans-Oct-2-enoyl-CoA <=> (S)-3-Hydroxyoctanoyl-CoA. (S)-3-Hydroxyoctanoyl-CoA <=> trans-Oct-2-enoyl-CoA + H2O (R04746, EC 4.2.1.17). Catalysed by enoyl-CoA hydratase: B1812_05275; 3-hydroxyacyl-CoA dehydrogenase / enoyl-CoA hydratase / 3-hydroxybutyryl-CoA epimerase: B1812_13225.
(S)-3-Hydroxyoctanoyl-CoA <=> 3-Oxooctanoyl-CoA. (S)-3-Hydroxyoctanoyl-CoA + NAD+ <=> 3-Oxooctanoyl-CoA + NADH + H+ (R04745, EC 1.1.1.35). Catalysed by 3-hydroxyacyl-CoA dehydrogenase / enoyl-CoA hydratase / 3-hydroxybutyryl-CoA epimerase: B1812_13225.
trans-Hex-2-enoyl-CoA <=> (S)-Hydroxyhexanoyl-CoA. (S)-Hydroxyhexanoyl-CoA <=> trans-Hex-2-enoyl-CoA + H2O (R04749, EC 4.2.1.17). Catalysed by enoyl-CoA hydratase: B1812_05275; 3-hydroxyacyl-CoA dehydrogenase / enoyl-CoA hydratase / 3-hydroxybutyryl-CoA epimerase: B1812_13225.
(S)-Hydroxyhexanoyl-CoA <=> 3-Oxohexanoyl-CoA. (S)-Hydroxyhexanoyl-CoA + NAD+ <=> 3-Oxohexanoyl-CoA + NADH + H+ (R04748, EC 1.1.1.35). Catalysed by 3-hydroxyacyl-CoA dehydrogenase / enoyl-CoA hydratase / 3-hydroxybutyryl-CoA epimerase: B1812_13225.
3-Oxohexanoyl-CoA <=> Butanoyl-CoA + Acetyl-CoA. Acetyl-CoA + Butanoyl-CoA <=> CoA + 3-Oxohexanoyl-CoA (R01177, EC 2.3.1.9). Catalysed by acetyl-CoA C-acetyltransferase: B1812_02625, B1812_13220, B1812_16415.
Crotonoyl-CoA <=> (S)-3-Hydroxybutanoyl-CoA. (S)-3-Hydroxybutanoyl-CoA <=> Crotonoyl-CoA + H2O (R03026, EC 4.2.1.17). Catalysed by enoyl-CoA hydratase: B1812_05275; 3-hydroxyacyl-CoA dehydrogenase / enoyl-CoA hydratase / 3-hydroxybutyryl-CoA epimerase: B1812_13225.
(S)-3-Hydroxybutanoyl-CoA <=> Acetoacetyl-CoA. (S)-3-Hydroxybutanoyl-CoA + NAD+ <=> Acetoacetyl-CoA + NADH + H+ (R01975, EC 1.1.1.35). Catalysed by 3-hydroxyacyl-CoA dehydrogenase / enoyl-CoA hydratase / 3-hydroxybutyryl-CoA epimerase: B1812_13225.
Acetoacetyl-CoA <=> Acetyl-CoA. 2 Acetyl-CoA <=> CoA + Acetoacetyl-CoA (R00238, EC 2.3.1.9). Catalysed by acetyl-CoA C-acetyltransferase: B1812_02625, B1812_13220, B1812_16415.
Hexadecanoic acid <=> Palmitoyl-CoA. ATP + Hexadecanoic acid + CoA <=> AMP + Palmitoyl-CoA + Diphosphate (R01280, EC 6.2.1.3). Catalysed by long-chain-fatty-acid---CoA ligase: B1812_03800, B1812_14705.
(S)-3-Hydroxybutanoyl-CoA <=> (R)-3-Hydroxybutanoyl-CoA (R03276, EC 5.1.2.3). Catalysed by 3-hydroxyacyl-CoA dehydrogenase / enoyl-CoA hydratase / 3-hydroxybutyryl-CoA epimerase: B1812_13225.
Acyl-carrier protein + Long-chain fatty acid <=> Long-chain acyl-[acyl-carrier protein]. ATP + Long-chain fatty acid + Acyl-carrier protein <=> AMP + Diphosphate + Long-chain acyl-[acyl-carrier protein] (R01406, EC 6.2.1.20). Catalysed by acyl-[acyl-carrier-protein]-phospholipid O-acyltransferase / long-chain-fatty-acid--[acyl-carrier-protein] ligase: B1812_17055.
Primary alcohol <=> Aldehyde. Primary alcohol + NAD+ <=> Aldehyde + NADH + H+ (R00623, EC 1.1.1.1). Catalysed by alcohol dehydrogenase, propanol-preferring: B1812_18345.
Aldehyde <=> Fatty acid. Aldehyde + NAD+ + H2O <=> Fatty acid + NADH + H+ (R00631, EC 1.2.1.3). Catalysed by aldehyde dehydrogenase (NAD+): B1812_01610.

## Modules complete in this genome
beta-Oxidation, acyl-CoA synthesis (M00086)
